MapMan bin: Lipid metabolism > lipid degradation > fatty acid degradation > core beta-oxidation
Species: Calamus simplicifolius
Database: MapMan bin assignment (PLAZA 5.0)
Identifier: 5.7.3.2
Parent bin: Lipid metabolism > lipid degradation > fatty acid degradation
Child terms with annotated genes: Lipid metabolism > lipid degradation > fatty acid degradation > core beta-oxidation > acyl CoA oxidase (ACX) (4); Lipid metabolism > lipid degradation > fatty acid degradation > core beta-oxidation > multifunctional enzyme (MFP) (3); Lipid metabolism > lipid degradation > fatty acid degradation > core beta-oxidation > 3-ketoacyl-CoA thiolase (KAT) (4)

Lipid metabolism > lipid degradation > fatty acid degradation > core beta-oxidation > acyl CoA oxidase (ACX) (4):
CALSI_Maker00002626, CALSI_Maker00011346, CALSI_Maker00001648, CALSI_Maker00001614

Lipid metabolism > lipid degradation > fatty acid degradation > core beta-oxidation > multifunctional enzyme (MFP) (3):
CALSI_Maker00043344, CALSI_Maker00039961, CALSI_Maker00023753

Lipid metabolism > lipid degradation > fatty acid degradation > core beta-oxidation > 3-ketoacyl-CoA thiolase (KAT) (4):
CALSI_Maker00019570, CALSI_Maker00023628, CALSI_Maker00030686, CALSI_Maker00045777
